L-valine degradation in Marinobacter mobilis

Class: Amino-acid degradation. Proteins placed by automatic annotation (unreviewed entries).

Member: 3-hydroxyisobutyrate dehydrogenase (EC 1.1.1.31). Genes: SAMN04487960_10782 (A0A1H2ZUN4)
  3-hydroxy-2-methylpropanoate + NAD(+) = 2-methyl-3-oxopropanoate + NADH + H(+) [RHEA:17681]
